Organism: Salvia bowleyana
Source: MapMan bin assignment (PLAZA 5.0)

Genes assigned to this bin (4):
SalBow6G0160, SalBow6G6992, SalBow7G4072, SalBow5G3073

MapMan bin: Coenzyme metabolism > chlorophyll metabolism > chlorophyll biosynthesis > protochlorophyllide oxidoreductase (POR) activities > light-dependent POR chaperone (CPP1)
Identifier: 7.13.1.4.2
Parent bin: Coenzyme metabolism > chlorophyll metabolism > chlorophyll biosynthesis > protochlorophyllide oxidoreductase (POR) activities
